# Protein biosynthesis > translation elongation > eEF1 aminoacyl-tRNA binding factor activity > aminoacyl-tRNA binding factor (eEF1A)

Organism: Glycine max
Source: MapMan bin assignment (MapMan store resource 533)

Genes assigned to this bin (6):
EF4, LOC100776330, LOC100785429, LOC100801611, LOC100807572, TEFS1

Identifier: 17.4.1.1
Parent bin: Protein biosynthesis > translation elongation > eEF1 aminoacyl-tRNA binding factor activity
